Organism: Palleronia aestuarii. Proteins placed by automatic annotation (unreviewed entries).

Sub-pathway: dUMP from dCTP (dUTP route)
Step 2 of 2: dUTP diphosphatase (EC 3.6.1.23). Genes: dut (LX81_01035, A0A2W7NDD8)
  dUTP + H2O = dUMP + diphosphate + H(+) [RHEA:10248]

Pathway: dUMP biosynthesis (pyrimidine metabolism) in Palleronia aestuarii.
